Biosynthesis of various plant secondary metabolites - Alistipes communis
KEGG pathway acou00999
Organism: Alistipes communis (Prokaryotes > Bacteria > Bacteroidota > Alistipes)
Genes are placed on KEGG's reference pathway by orthology. The organism may not use every step.
Class: Metabolism > Biosynthesis of other secondary metabolites

## Reactions
* L-Methionine => S-Adenosyl-L-methionine. Orthophosphate + Diphosphate + S-Adenosyl-L-methionine <=> ATP + L-Methionine + H2O (R00177, EC 2.5.1.6). Catalysed by S-adenosylmethionine synthetase: metK (A5CBH24_23890).
* cis-beta-D-Glucosyl-2-hydroxycinnamate => cis-2-Hydroxycinnamate. cis-beta-D-Glucosyl-2-hydroxycinnamate + H2O <=> cis-2-Hydroxycinnamate + D-Glucose (R04998, EC 3.2.1.21). Catalysed by beta-glucosidase: A5CBH24_04080, A5CBH24_14570, A5CBH24_15400, A5CBH24_25360.
